Pathway: Glyoxylate and dicarboxylate metabolism - Hydrogenobaculum sp. Y04AAS1
KEGG pathway hya00630
Organism: Hydrogenobaculum sp. Y04AAS1 (Prokaryotes > Bacteria > Aquificota > Hydrogenobaculum)
Derived from the reference map by orthology, which does not show that the pathway is active here.
Class: Metabolism > Carbohydrate metabolism

[Reactions]
  2-Phosphoglycolate => Glycolate. 2-Phosphoglycolate + H2O <=> Glycolate + Orthophosphate (R01334, EC 3.1.3.18). Catalysed by phosphoglycolate phosphatase: HY04AAS1_1367.
  Glycolate + Oxygen <=> Glyoxylate + Hydrogen peroxide (R00475, EC 1.1.3.15). Catalysed by glycolate dehydrogenase FAD-linked subunit: HY04AAS1_0525; glycolate dehydrogenase iron-sulfur subunit: HY04AAS1_1167.
  Glycine => L-Serine. 5,10-Methylenetetrahydrofolate + Glycine + H2O <=> Tetrahydrofolate + L-Serine (R00945, EC 2.1.2.1). Catalysed by glycine hydroxymethyltransferase: HY04AAS1_0499.
  Glycine => Ammonia. Glycine + Tetrahydrofolate + NAD+ <=> 5,10-Methylenetetrahydrofolate + Ammonia + CO2 + NADH + H+ (R01221, EC 1.4.1.27). Catalysed by dihydrolipoyl dehydrogenase: HY04AAS1_0328, HY04AAS1_1240; glycine cleavage system H protein: HY04AAS1_1073, HY04AAS1_1076, HY04AAS1_1363.
  Citrate <=> cis-Aconitate. Citrate <=> cis-Aconitate + H2O (R01325, EC 4.2.1.3). Catalysed by aconitate hydratase A / 2-methylisocitrate dehydratase: HY04AAS1_0606.
  cis-Aconitate <=> Isocitrate. Isocitrate <=> cis-Aconitate + H2O (R01900, EC 4.2.1.3). Catalysed by aconitate hydratase A / 2-methylisocitrate dehydratase: HY04AAS1_0606.
  (S)-Malate <=> Oxaloacetate. (S)-Malate + NAD+ <=> Oxaloacetate + NADH + H+ (R00342, EC 1.1.1.37). Catalysed by malate dehydrogenase: HY04AAS1_0605.
  Glycolate => Glyoxylate. Glycolate + Acceptor <=> Glyoxylate + Reduced acceptor (R00476, EC 1.1.99.14). Catalysed by glycolate dehydrogenase FAD-linked subunit: HY04AAS1_0525; glycolate dehydrogenase iron-sulfur subunit: HY04AAS1_1167.
  L-Glutamate => L-Glutamine. ATP + L-Glutamate + Ammonia <=> ADP + Orthophosphate + L-Glutamine (R00253, EC 6.3.1.2). Catalysed by glutamine synthetase: HY04AAS1_0131.
  Acetate => Acetyl-CoA. ATP + Acetate + CoA <=> AMP + Diphosphate + Acetyl-CoA (R00235, EC 6.2.1.1). Catalysed by acetyl-CoA synthetase: HY04AAS1_0089.
